Arginine biosynthesis in Pseudohongiella spirulinae KCTC 32221

Genome GCF_001444425.1 (Gammaproteobacteria); 12 of 12 orthologous groups present.

- ArgA, N-acetylglutamate synthase (COG1246; EC 2.3.1.1): PS2015_RS00745 (WP_156412769.1, 437 aa), PS2015_RS14660 (WP_237113344.1, 153 aa)
  L-glutamate + acetyl-CoA = N-acetyl-L-glutamate + CoA + H(+)
- ArgJ, Glutamate N-acetyltransferase (ornithine transacetylase) (COG1364; EC 2.3.1.1;EC 2.3.1.35): PS2015_RS11460 (WP_058022367.1, 407 aa)
  L-glutamate + acetyl-CoA = N-acetyl-L-glutamate + CoA + H(+); N(2)-acetyl-L-ornithine + L-glutamate = N-acetyl-L-glutamate + L-ornithine
- ArgB, N-acetylglutamate kinase (COG0548; EC 2.7.2.8): PS2015_RS00745 (WP_156412769.1, 437 aa), PS2015_RS14950 (WP_058022980.1, 305 aa)
  N-acetyl-L-glutamate + ATP = N-acetyl-L-glutamyl 5-phosphate + ADP
- ArgC, N-acetyl-gamma-glutamylphosphate reductase (COG0002; EC 1.2.1.38): PS2015_RS12505 (WP_058023343.1, 345 aa)
  N-acetyl-L-glutamate 5-semialdehyde + phosphate + NADP(+) = N-acetyl-L-glutamyl 5-phosphate + NADPH + H(+)
- ArgD, Acetylornithine aminotransferase (COG0160; EC 2.6.1.11): PS2015_RS04575 (WP_058021118.1, 424 aa)
  N(2)-acetyl-L-ornithine + 2-oxoglutarate = N-acetyl-L-glutamate 5-semialdehyde + L-glutamate
- ArgD, Acetylornithine aminotransferase (COG4992; EC 2.6.1.11;EC 2.6.1.17): PS2015_RS08935 (WP_237113303.1, 394 aa), PS2015_RS10535 (WP_058022205.1, 406 aa)
  N(2)-acetyl-L-ornithine + 2-oxoglutarate = N-acetyl-L-glutamate 5-semialdehyde + L-glutamate; N-succinyl-(2S,6S)-2,6-diaminopimelate + 2-oxoglutarate = (S)-2-succinylamino-6-oxoheptanedioate + L-glutamate
- ArgE, Acetylornithine deacetylase (COG0624; EC 3.5.1.16): PS2015_RS00750 (WP_058020371.1, 387 aa), PS2015_RS01415 (WP_058020490.1, 471 aa), PS2015_RS04300 (WP_156412655.1, 413 aa), PS2015_RS07675 (WP_058021657.1, 456 aa), PS2015_RS07900 (WP_058021695.1, 382 aa), PS2015_RS14510 (WP_058022901.1, 427 aa)
  N(2)-acetyl-L-ornithine + H2O = L-ornithine + acetate
- CarA, Carbamoylphosphate synthase small subunit (COG0505; EC 6.3.5.5): PS2015_RS13395 (WP_058022702.1, 382 aa)
  hydrogencarbonate + L-glutamine + 2 ATP + H2O = carbamoyl phosphate + L-glutamate + 2 ADP + phosphate + 2 H(+)
- CarB, Carbamoylphosphate synthase large subunit (COG0458; EC 6.3.5.5): PS2015_RS13390 (WP_058022701.1, 1075 aa)
  hydrogencarbonate + L-glutamine + 2 ATP + H2O = carbamoyl phosphate + L-glutamate + 2 ADP + phosphate + 2 H(+)
- ArgF, Ornithine carbamoyltransferase (COG0078; EC 2.1.3.3): PS2015_RS06820 (WP_058021512.1, 300 aa)
  carbamoyl phosphate + L-ornithine = L-citrulline + phosphate + H(+)
- ArgG, Argininosuccinate synthase (COG0137; EC 6.3.4.5): PS2015_RS08505 (WP_058021797.1, 404 aa)
  L-citrulline + L-aspartate + ATP = 2-(N(omega)-L-arginino)succinate + AMP + diphosphate + H(+)
- ArgH, Argininosuccinate lyase (COG0165; EC 4.3.2.1): PS2015_RS02100 (WP_058023096.1, 470 aa)
  2-(N(omega)-L-arginino)succinate = fumarate + L-arginine
